# RNA biosynthesis > DNA-dependent RNA polymerase (Pol) complexes > Pol I catalytic components > subunit 1

Organism: Chenopodium quinoa
Source: MapMan bin assignment (PLAZA 5.0)

Genes assigned to this bin (3):
- LOC110690286 (DNA-directed RNA polymerase I subunit 1-like)
- LOC110704662 (DNA-directed RNA polymerase I subunit 1-like)
- LOC110683315 (DNA-directed RNA polymerase I subunit 1-like)

Identifier: 15.1.1.1
Parent bin: RNA biosynthesis > DNA-dependent RNA polymerase (Pol) complexes > Pol I catalytic components
